Organism: Marinomonas alcarazii. Proteins placed by automatic annotation (unreviewed entries).

Sub-pathway: IMP from 5-formamido-1-(5-phospho-D-ribosyl)imidazole-4-carboxamide
Step 1 of 1: IMP cyclohydrolase (EC 3.5.4.10); phosphoribosylaminoimidazolecarboxamide formyltransferase (EC 2.1.2.3). Genes: purH (DFP75_101239, A0A318V6H1)
  IMP + H2O = 5-formamido-1-(5-phospho-D-ribosyl)imidazole-4-carboxamide [RHEA:18445]
  (6R)-10-formyltetrahydrofolate + 5-amino-1-(5-phospho-beta-D-ribosyl)imidazole-4-carboxamide = 5-formamido-1-(5-phospho-D-ribosyl)imidazole-4-carboxamide + (6S)-5,6,7,8-tetrahydrofolate [RHEA:22192]

Sub-pathway: N(1)-(5-phospho-D-ribosyl)glycinamide from 5-phospho-alpha-D-ribose 1-diphosphate
Step 1 of 2: amidophosphoribosyltransferase (EC 2.4.2.14). Genes: purF (DFP75_101707, A0A318VAX0)
  5-phospho-beta-D-ribosylamine + L-glutamate + diphosphate = 5-phospho-alpha-D-ribose 1-diphosphate + L-glutamine + H2O [RHEA:14905]
Step 2 of 2: phosphoribosylamine--glycine ligase (EC 6.3.4.13). Genes: purD (DFP75_101238, A0A318V824)
  5-phospho-beta-D-ribosylamine + glycine + ATP = N(1)-(5-phospho-beta-D-ribosyl)glycinamide + ADP + phosphate + H(+) [RHEA:17453]

Sub-pathway: N(2)-formyl-N(1)-(5-phospho-D-ribosyl)glycinamide from N(1)-(5-phospho-D-ribosyl)glycinamide (10-formyl THF route)
Step 1 of 1: phosphoribosylglycinamide formyltransferase 1 (EC 2.1.2.2). Genes: purN (DFP75_101336, A0A318V932)
  N(1)-(5-phospho-beta-D-ribosyl)glycinamide + (6R)-10-formyltetrahydrofolate = N(2)-formyl-N(1)-(5-phospho-beta-D-ribosyl)glycinamide + (6S)-5,6,7,8-tetrahydrofolate + H(+) [RHEA:15053]

Sub-pathway: 5-amino-1-(5-phospho-D-ribosyl)imidazole from N(2)-formyl-N(1)-(5-phospho-D-ribosyl)glycinamide
Step 1 of 2: phosphoribosylformylglycinamidine synthase (EC 6.3.5.3). Genes: purL (DFP75_1081, A0A318UWD4)
  N(2)-formyl-N(1)-(5-phospho-beta-D-ribosyl)glycinamide + L-glutamine + ATP + H2O = 2-formamido-N(1)-(5-O-phospho-beta-D-ribosyl)acetamidine + L-glutamate + ADP + phosphate + H(+) [RHEA:17129]
Step 2 of 2: phosphoribosylformylglycinamidine cyclo-ligase (EC 6.3.3.1). Genes: purM (DFP75_101337, A0A318V676)
  2-formamido-N(1)-(5-O-phospho-beta-D-ribosyl)acetamidine + ATP = 5-amino-1-(5-phospho-beta-D-ribosyl)imidazole + ADP + phosphate + H(+) [RHEA:23032]

Sub-pathway: 5-amino-1-(5-phospho-D-ribosyl)imidazole-4-carboxylate from 5-amino-1-(5-phospho-D-ribosyl)imidazole (N5-CAIR route)
Step 1 of 2: 5-(carboxyamino)imidazole ribonucleotide synthase (EC 6.3.4.18). Genes: purK (DFP75_1124, A0A318UQQ2)
  5-amino-1-(5-phospho-beta-D-ribosyl)imidazole + hydrogencarbonate + ATP = 5-carboxyamino-1-(5-phospho-D-ribosyl)imidazole + ADP + phosphate + 2 H(+) [RHEA:19317]
Step 2 of 2: 5-(carboxyamino)imidazole ribonucleotide mutase (EC 5.4.99.18). Genes: purE (DFP75_1125, A0A318UPI4)
  5-carboxyamino-1-(5-phospho-D-ribosyl)imidazole + H(+) = 5-amino-1-(5-phospho-D-ribosyl)imidazole-4-carboxylate [RHEA:13193]

Sub-pathway: 5-amino-1-(5-phospho-D-ribosyl)imidazole-4-carboxamide from 5-amino-1-(5-phospho-D-ribosyl)imidazole-4-carboxylate
Step 1 of 2: phosphoribosylaminoimidazolesuccinocarboxamide synthase (EC 6.3.2.6). Genes: purC (DFP75_101806, A0A318VAP8)
  5-amino-1-(5-phospho-D-ribosyl)imidazole-4-carboxylate + L-aspartate + ATP = (2S)-2-[5-amino-1-(5-phospho-beta-D-ribosyl)imidazole-4-carboxamido]succinate + ADP + phosphate + 2 H(+) [RHEA:22628]
Step 2 of 2: adenylosuccinate lyase (EC 4.3.2.2). Genes: DFP75_10157 (A0A318V949)
  (2S)-2-[5-amino-1-(5-phospho-beta-D-ribosyl)imidazole-4-carboxamido]succinate = 5-amino-1-(5-phospho-beta-D-ribosyl)imidazole-4-carboxamide + fumarate [RHEA:23920]
  N(6)-(1,2-dicarboxyethyl)-AMP = fumarate + AMP [RHEA:16853]

Sub-pathway: formate from 10-formyl-5,6,7,8-tetrahydrofolate
Step 1 of 1: formyltetrahydrofolate deformylase (EC 3.5.1.10). Genes: purU (DFP75_102154, A0A318V3A8), purU (DFP75_102324, A0A318V5X1)
  (6R)-10-formyltetrahydrofolate + H2O = (6S)-5,6,7,8-tetrahydrofolate + formate + H(+) [RHEA:19833]

Pathway: IMP biosynthesis via de novo pathway (purine metabolism) in Marinomonas alcarazii.
